One subsystem of EMBL GEMs Erythrobacter atlanticus s21 N3, a genome-scale metabolic model of Erythrobacter atlanticus s21 N3: 10 reactions and 10 genes.
The model file names no subsystems; reactions are grouped by the subsystem or pathway that their identifiers have in BiGG, VMH, KEGG or MetaCyc, so a group may be only a fragment of its pathway.

reaction | equation | compartment | EC | gene rule | PMID
Oxoglutarate dehydrogenase (dihydrolipoamide S-succinyltransferase) | CoA + S Succinyldihydrolipoamide => Succinyl-CoA + Dihydrolipoamide | cytosol | 2.3.1.61 | WP_048885389.1 | -
Succinyl-CoA synthetase (ADP-forming) | ATP + CoA + Succinate <=> ADP + Phosphate + Succinyl-CoA | cytosol | 6.2.1.5 | WP_048884644.1 and WP_048885391.1 | -
Fumarase | Fumarate + H2O <=> L-Malate | cytosol | 4.2.1.2 | WP_048884576.1 or WP_063612587.1 | -
Malate dehydrogenase | L-Malate + NAD+ <=> H+ + NADH + Oxaloacetate | cytosol | 1.1.1.37 | WP_048885393.1 | -
Citrate synthase | Acetyl-CoA + H2O + Oxaloacetate => Citrate + CoA + H+ | cytosol | 2.3.3.3 | WP_048885748.1 | -
Aconitase | Citrate <=> Isocitrate | cytosol | 4.2.1.3 | WP_048884934.1 | -
Aconitase (half-reaction B, Isocitrate hydro-lyase) | Cis-Aconitate + H2O <=> Isocitrate | cytosol | 4.2.1.3 | WP_048884934.1 | -
Isocitrate dehydrogenase (NADP) | Isocitrate + NADP+ <=> 2-Oxoglutarate + CO2 + NADPH | cytosol | 1.1.1.42 | WP_048885432.1 | -
Aconitase (half-reaction A, Citrate hydro-lyase) | Citrate <=> Cis-Aconitate + H2O | cytosol | 4.2.1.3 | WP_048884934.1 | -
Citrate lyase | Citrate => Acetate + Oxaloacetate | cytosol | 4.1.3.6 | WP_048886062.1 | -

Genes: WP_048884934.1, WP_048885389.1, WP_048886062.1, WP_048885748.1, WP_048884576.1, WP_063612587.1, WP_048885432.1, WP_048885393.1, WP_048884644.1, WP_048885391.1

Subsystem: Citric Acid Cycle